Organism: Olea europaea
Source: MapMan bin assignment (PLAZA 5.0)

Genes assigned to this bin (2):
- Oeu002402.1
- Oeu017915.1

MapMan bin: Solute transport > primary active transport > ABC superfamily > ABC1 family > subfamily ABCD transporter
Identifier: 24.1.3.1.3
Parent bin: Solute transport > primary active transport > ABC superfamily > ABC1 family
